A6IZN9
Organism: Rattus norvegicus (translated from human by orthology)
Evidence: text mining, prediction, high-throughput screens or automatic expansion of pathway diagrams; not curated as such by hand
Identifier: A6IZN9

Text-mined or predicted regulation:
A6K9B6 induces transcription of A6IZN9 [GEREDB; PMID 19049965]
Egr1 regulates transcription of A6IZN9 [PAZAR, DoRothEA confidence D; PMID 20690147]
Transcription factors without a cited paper, each regulates transcription of A6IZN9: A0A0A0MY02 [ReMap, DoRothEA confidence D]; A0A8I5ZMQ8, Gata2 [ENCODE-distal, PAZAR, DoRothEA confidence D]; Ep300, Jun, Rad21 [ENCODE-distal]; Epas1, Esr1, Foxa1, Gata3, Hnf4a, Prdm14, Runx1, Tfap2c, Tp53, Zfp263 [PAZAR, DoRothEA confidence D]; Fos [ENCODE-distal, JASPAR, PAZAR, DoRothEA confidence C]; Myc, Suz12 [ENCODE-proximal]